Ligand: Q0IZI6
Organism: Oryza sativa Japonica Group

Receptors in cell-cell communication lists:
- Os03g0192600: listed by PlantPhoneDB; from orthologs